MapMan bin: RNA biosynthesis > DNA-dependent RNA polymerase complexes > RNA polymerase III complex > subunit NRPC2
Species: Glycine max
Database: MapMan bin assignment (MapMan store resource 533)
Identifier: 15.1.3.2
Parent bin: RNA biosynthesis > DNA-dependent RNA polymerase complexes > RNA polymerase III complex

Genes assigned to this bin (2):
- LOC100790845 (DNA-directed RNA polymerase III subunit 2)
- LOC100818991 (DNA-directed RNA polymerase III subunit 2)
